Thhalv10004645m.g targets
Eutrema salsugineum, PlantRegMap

Method: promoter scan with the factor's binding motif, no further support

Genes with the motif in their promoter (192):
Thhalv10000554m.g, Thhalv10000840m.g, Thhalv10000858m.g, Thhalv10001112m.g, Thhalv10001395m.g, Thhalv10001612m.g, Thhalv10001699m.g, Thhalv10001755m.g, Thhalv10001997m.g, Thhalv10002368m.g, Thhalv10002374m.g, Thhalv10002510m.g, Thhalv10002586m.g, Thhalv10002588m.g, Thhalv10002599m.g, Thhalv10002838m.g, Thhalv10002928m.g, Thhalv10003245m.g, Thhalv10003307m.g, Thhalv10003369m.g, Thhalv10003864m.g, Thhalv10003985m.g, Thhalv10004501m.g, Thhalv10004521m.g, Thhalv10004535m.g,
Thhalv10004567m.g, Thhalv10004908m.g, Thhalv10005093m.g, Thhalv10005180m.g, Thhalv10005333m.g, Thhalv10005343m.g, Thhalv10005354m.g, Thhalv10005488m.g, Thhalv10005588m.g, Thhalv10005671m.g, Thhalv10005785m.g, Thhalv10005839m.g, Thhalv10005888m.g, Thhalv10006077m.g, Thhalv10006265m.g, Thhalv10006371m.g, Thhalv10006608m.g, Thhalv10007064m.g, Thhalv10007186m.g, Thhalv10007285m.g, Thhalv10007437m.g, Thhalv10007445m.g, Thhalv10007464m.g, Thhalv10007525m.g, Thhalv10007546m.g,
Thhalv10007645m.g, Thhalv10007750m.g, Thhalv10008172m.g, Thhalv10008524m.g, Thhalv10008666m.g, Thhalv10008700m.g, Thhalv10009051m.g, Thhalv10009226m.g, Thhalv10009335m.g, Thhalv10009449m.g, Thhalv10009605m.g, Thhalv10009659m.g, Thhalv10009684m.g, Thhalv10009805m.g, Thhalv10010005m.g, Thhalv10010309m.g, Thhalv10010598m.g, Thhalv10010714m.g, Thhalv10010838m.g, Thhalv10010935m.g, Thhalv10011147m.g, Thhalv10011229m.g, Thhalv10011271m.g, Thhalv10011326m.g, Thhalv10011626m.g,
Thhalv10011636m.g, Thhalv10012101m.g, Thhalv10012376m.g, Thhalv10012432m.g, Thhalv10012605m.g, Thhalv10012731m.g, Thhalv10012840m.g, Thhalv10012843m.g, Thhalv10012847m.g, Thhalv10013249m.g, Thhalv10013261m.g, Thhalv10013313m.g, Thhalv10013515m.g, Thhalv10013650m.g, Thhalv10013728m.g, Thhalv10013736m.g, Thhalv10013785m.g, Thhalv10013813m.g, Thhalv10014028m.g, Thhalv10014111m.g, Thhalv10014215m.g, Thhalv10014292m.g, Thhalv10014376m.g, Thhalv10014397m.g, Thhalv10014671m.g,
Thhalv10014733m.g, Thhalv10014950m.g, Thhalv10014984m.g, Thhalv10015096m.g, Thhalv10015267m.g, Thhalv10015586m.g, Thhalv10015627m.g, Thhalv10015872m.g, Thhalv10015892m.g, Thhalv10016024m.g, Thhalv10016144m.g, Thhalv10016311m.g, Thhalv10016323m.g, Thhalv10016713m.g, Thhalv10016725m.g, Thhalv10016893m.g, Thhalv10016896m.g, Thhalv10016944m.g, Thhalv10017159m.g, Thhalv10017178m.g, Thhalv10017194m.g, Thhalv10017262m.g, Thhalv10017391m.g, Thhalv10017526m.g, Thhalv10017560m.g,
Thhalv10017599m.g, Thhalv10017841m.g, Thhalv10017984m.g, Thhalv10017996m.g, Thhalv10018020m.g, Thhalv10018196m.g, Thhalv10018212m.g, Thhalv10018242m.g, Thhalv10018612m.g, Thhalv10018633m.g, Thhalv10018662m.g, Thhalv10018770m.g, Thhalv10019157m.g, Thhalv10019169m.g, Thhalv10019250m.g, Thhalv10019399m.g, Thhalv10020242m.g, Thhalv10020619m.g, Thhalv10021210m.g, Thhalv10021271m.g, Thhalv10021283m.g, Thhalv10021351m.g, Thhalv10021363m.g, Thhalv10021411m.g, Thhalv10021596m.g,
Thhalv10021620m.g, Thhalv10021655m.g, Thhalv10021842m.g, Thhalv10021939m.g, Thhalv10022133m.g, Thhalv10022546m.g, Thhalv10022700m.g, Thhalv10022798m.g, Thhalv10022810m.g, Thhalv10022948m.g, Thhalv10022963m.g, Thhalv10023007m.g, Thhalv10023151m.g, Thhalv10023426m.g, Thhalv10023717m.g, Thhalv10023883m.g, Thhalv10023971m.g, Thhalv10024260m.g, Thhalv10024473m.g, Thhalv10024850m.g, Thhalv10025138m.g, Thhalv10025220m.g, Thhalv10025225m.g, Thhalv10025326m.g, Thhalv10025380m.g,
Thhalv10025396m.g, Thhalv10025665m.g, Thhalv10025879m.g, Thhalv10025945m.g, Thhalv10026279m.g, Thhalv10026464m.g, Thhalv10026594m.g, Thhalv10027241m.g, Thhalv10027456m.g, Thhalv10027493m.g, Thhalv10027521m.g, Thhalv10028114m.g, Thhalv10028125m.g, Thhalv10028955m.g, Thhalv10029056m.g, Thhalv10029140m.g, Thhalv10029374m.g
